Riboflavin/FAD biosynthesis in Actinopolyspora erythraea YIM 90600

Genome GCF_002263515.1 (Actinomycetota); 8 of 12 orthologous groups present.

- ribA, GTP cyclohydrolase II (COG0807; EC 3.5.4.25): CDG81_RS14900 (WP_043574617.1, 438 aa)
  GTP + 4 H2O = 2,5-diamino-6-hydroxy-4-(5-phosphoribosylamino)-pyrimidine + formate + 2 phosphate + 3 H(+)
- RibD1, Diaminohydroxyphosphoribosylaminopyrimidine deaminase (COG0117; EC 3.5.4.26): CDG81_RS14910 (WP_043574613.1, 346 aa), CDG81_RS22360 (WP_052427740.1, 293 aa)
  2,5-diamino-6-hydroxy-4-(5-phosphoribosylamino)-pyrimidine + H2O + H(+) = 5-amino-6-(5-phospho-D-ribosylamino)uracil + NH4(+)
- RibD2, 5-amino-6-(5-phosphoribosylamino)uracil reductase (COG1985; EC 1.1.1.193): CDG81_RS12105 (WP_223208030.1, 263 aa), CDG81_RS14910 (WP_043574613.1, 346 aa), CDG81_RS15675 (WP_043574384.1, 256 aa)
  5-amino-6-(5-phospho-D-ribitylamino)uracil + NADP(+) = 5-amino-6-(5-phospho-D-ribosylamino)uracil + NADPH + H(+)
- RibB, 3,4-dihydroxy-2-butanone 4-phosphate synthase (COG0108; EC 4.1.99.12): CDG81_RS10630 (WP_084134027.1, 216 aa), CDG81_RS14900 (WP_043574617.1, 438 aa)
  D-ribulose 5-phosphate = (2S)-2-hydroxy-3-oxobutyl phosphate + formate + H(+)
- RibE, 6,7-dimethyl-8-ribityllumazine synthase (COG0054; EC 2.5.1.78): CDG81_RS14895 (WP_043574619.1, 166 aa)
  (2S)-2-hydroxy-3-oxobutyl phosphate + 5-amino-6-(D-ribitylamino)uracil = 6,7-dimethyl-8-(1-D-ribityl)lumazine + phosphate + 2 H2O + H(+)
- RibC, Riboflavin synthase (COG0307; EC 2.5.1.9): CDG81_RS14905 (WP_043574615.1, 216 aa)
  2 6,7-dimethyl-8-(1-D-ribityl)lumazine + H(+) = 5-amino-6-(D-ribitylamino)uracil + riboflavin
- RibF1, FAD synthase (COG0196; EC 2.7.7.2): CDG81_RS07650 (WP_084133970.1, 326 aa)
  FMN + ATP + H(+) = FAD + diphosphate
- RibL, FAD synthase (COG0615; EC 2.7.7.2): CDG81_RS07415 (WP_043572706.1, 139 aa)
  FMN + ATP + H(+) = FAD + diphosphate
Not found in this genome: gch3 (COG2429), ArfB (COG1402), RibCA (COG1731), RifK (COG1339)
